Organism: Olea europaea
Source: MapMan bin assignment (PLAZA 5.0)

Genes assigned to this bin (4):
Oeu064142.1 Oeu064143.1 Oeu064144.1 Oeu059735.1

MapMan bin: RNA processing > mRNA silencing > transacting siRNA pathway > regulatory protein (CLSY3/4)
Identifier: 16.9.1.2
Parent bin: RNA processing > mRNA silencing > transacting siRNA pathway
